Organism: Cucumis sativus L.
Source: MapMan bin assignment (PLAZA 5.0)

Genes assigned to this bin (2):
- CsaV3_6G036340
- CsaV3_5G031990

MapMan bin: Cellular respiration > pyruvate oxidation > mitochondrial pyruvate dehydrogenase complex > component E1 heterodimer > subunit alpha
Identifier: 2.2.1.1.1
Parent bin: Cellular respiration > pyruvate oxidation > mitochondrial pyruvate dehydrogenase complex > component E1 heterodimer
